Taurine and hypotaurine metabolism - Spirosoma oryzicola
KEGG pathway soq00430
Organism: Spirosoma oryzicola (Prokaryotes > Bacteria > Bacteroidota > Spirosoma)
Derived from the reference map by orthology, which does not show that the pathway is active here.
Class: Metabolism > Metabolism of other amino acids

Phosphate acetyltransferase-acetate kinase pathway, acetyl-CoA => acetate (module M00579, complete in this genome):
(1) Acetyl-CoA <=> Acetyl phosphate. Acetyl-CoA + Orthophosphate <=> CoA + Acetyl phosphate (R00230, EC 2.3.1.8). Catalysed by phosphate acetyltransferase: pta (LQ777_11965).
(2) Acetyl phosphate <=> Acetate. ATP + Acetate <=> ADP + Acetyl phosphate (R00315, EC 2.7.2.1). Catalysed by acetate kinase: LQ777_11960.

Further reactions:
Taurine => 5-L-Glutamyl-taurine. (5-L-Glutamyl)-peptide + Taurine <=> Peptide + 5-L-Glutamyl-taurine (R01687, EC 2.3.2.2). Catalysed by gamma-glutamyltranspeptidase / glutathione hydrolase: ggt (LQ777_03410), ggt (LQ777_08435).
L-Alanine <=> Pyruvate. L-Alanine + NAD+ + H2O <=> Pyruvate + Ammonia + NADH + H+ (R00396, EC 1.4.1.1). Catalysed by alanine dehydrogenase: LQ777_04055, ald (LQ777_04760).

Modules complete in this genome:
Phosphate acetyltransferase-acetate kinase pathway, acetyl-CoA => acetate (M00579)
